DUMP biosynthesis in Bifidobacterium erythrocebi

Class: Pyrimidine metabolism. Proteins placed by automatic annotation (unreviewed entries).

Sub-pathway: dUMP from dCTP
Step 1 of 1: dCTP deaminase (dUMP-forming) (EC 3.5.4.30). Genes: dcd (G1C98_1765, A0A7Y0EV72)
  dCTP + 2 H2O = dUMP + NH4(+) + diphosphate [RHEA:19205]

Sub-pathway: dUMP from dCTP (dUTP route)
Step 2 of 2: dUTP diphosphatase (EC 3.6.1.23). Genes: dut (G1C98_0685, A0A7Y0ET75)
  dUTP + H2O = dUMP + diphosphate + H(+) [RHEA:10248]
